One subsystem of KBase model GCF_000828895.1, a genome-scale metabolic model of Serpentinimonas raichei: 7 reactions and 5 genes.
The model file names no subsystems; reactions are grouped by the subsystem or pathway that their identifiers have in BiGG, VMH, KEGG or MetaCyc, so a group may be only a fragment of its pathway.

1. 5-methyltetrahydrofolate:NADP+ oxidoreductase, EC 1.5.1.20
   NADP + 5-Methyltetrahydrofolate <=> NADPH + H+ + 5-10-Methylenetetrahydrofolate  (cytosol)
   Genes: SRAA_RS09860
   KEGG R01224

2. 5,10-methylenetetrahydrofolate:NADP+ oxidoreductase, EC 1.5.1.5
   NADP + 5-10-Methylenetetrahydrofolate <=> NADPH + 5-10-Methenyltetrahydrofolate  (cytosol)
   Genes: SRAA_RS05470
   KEGG R01220

3. 5,10-Methenyltetrahydrofolate 5-hydrolase(decyclizing), EC 3.5.4.9
   H2O + 5-10-Methenyltetrahydrofolate <=> H+ + 10-Formyltetrahydrofolate  (cytosol)
   Genes: SRAA_RS05470
   KEGG R01655

4. 5-methyltetrahydrofolate:NAD+ oxidoreductase, EC 1.5.1.20
   NAD + 5-Methyltetrahydrofolate <=> NADH + H+ + 5-10-Methylenetetrahydrofolate  (cytosol)
   Genes: SRAA_RS09860
   KEGG R07168

5. 5-Formyltetrahydrofolate cyclo-ligase (ADP-forming), EC 6.3.3.2
   ATP + 5-Formyltetrahydrofolate => ADP + Phosphate + 5-10-Methenyltetrahydrofolate  (cytosol)
   Genes: SRAA_RS08730
   KEGG R02301

6. 5,6,7,8-Tetrahydrofolate:NADP+ oxidoreductase, EC 1.5.1.3
   NADP + Tetrahydrofolate <=> NADPH + H+ + Dihydrofolate  (cytosol)
   Genes: SRAA_RS08760 or SRAA_RS07785
   KEGG R00939

7. Dihydrofolate:NADP+ oxidoreductase, EC 1.5.1.3
   NADP + Dihydrofolate <=> NADPH + H+ + Folate  (cytosol)
   Genes: SRAA_RS08760 or SRAA_RS07785
   KEGG R02236

Genes: SRAA_RS09860, SRAA_RS05470, SRAA_RS08730, SRAA_RS08760, SRAA_RS07785

Subsystem: One carbon pool by folate